Triacylglycerol biosynthesis in Aspergillus brasiliensis CBS 101740

Class: Glycerolipid metabolism. Proteins placed by automatic annotation (unreviewed entries).

Member: diacylglycerol O-acyltransferase (EC 2.3.1.20). Genes: ASPBRDRAFT_48579 (A0A1L9U4N5)
  an acyl-CoA + a 1,2-diacyl-sn-glycerol = a triacyl-sn-glycerol + CoA [RHEA:10868]
